Organism: Helianthus annuus
Source: MapMan bin assignment (PLAZA 5.0)

Genes assigned to this bin (4):
HanXRQChr03g0070141, HanXRQChr16g0509961, HanXRQChr16g0515001, HanXRQChr09g0250641

MapMan bin: Protein homeostasis > ubiquitin-proteasome system > N-degron pathways > Ac/N-degron pathway > Doa10 E3 ubiquitin ligase complex > E3 ubiquitin ligase component Doa10
Identifier: 19.2.1.1.1.1
Parent bin: Protein homeostasis > ubiquitin-proteasome system > N-degron pathways > Ac/N-degron pathway > Doa10 E3 ubiquitin ligase complex
